CDP-diacylglycerol biosynthesis in Methylophaga thiooxydans DMS010

Class: Phospholipid metabolism. Proteins placed by automatic annotation (unreviewed entries).

Sub-pathway: CDP-diacylglycerol from sn-glycerol 3-phosphate
Step 3 of 3: phosphatidate cytidylyltransferase (EC 2.7.7.41). Genes: cdsA (MDMS009_3027, C0N9V8)
  a 1,2-diacyl-sn-glycero-3-phosphate + CTP + H(+) = a CDP-1,2-diacyl-sn-glycerol + diphosphate [RHEA:16229]
